# miR-141/200a (seed AACACUG)

Organism: Bos taurus
Source: TargetScanHuman 8.0
Method: default predictions from seed matches in 3' UTRs; a lower score predicts stronger repression; sites lie in this species' sequence aligned to the human 3' UTR, and genes are matched by the human symbol

Members: bta-miR-141 UAACACUGUCUGGUAAAGAUGG; bta-miR-200a UAACACUGUCUGGUAACGAUGUU

Cumulative weighted context++ score -0.4 or lower (60):
- ABCE1 (ATP binding cassette subfamily E member 1)
- ACOT7 (acyl-CoA thioesterase 7)
- ARL4A (ADP ribosylation factor like GTPase 4A)
- C1orf21
- C21orf91
- C3H1orf52 (chromosome 3 C1orf52 homolog)
- CDK8 (cyclin dependent kinase 8)
- CHD9 (chromodomain helicase DNA binding protein 9)
- CRIP2 (cysteine rich protein 2)
- CRLF3 (cytokine receptor like factor 3)
- DEK (DEK proto-oncogene)
- DMWD (DM1 locus, WD repeat containing)
- DR1 (down-regulator of transcription 1)
- DSTYK (dual serine/threonine and tyrosine protein kinase)
- ELMOD1 (ELMO domain containing 1)
- EPHA7 (EPH receptor A7)
- FLI1 (Fli-1 proto-oncogene, ETS transcription factor)
- FNBP1L (formin binding protein 1 like)
- GATA6 (GATA binding protein 6)
- GPC2 (glypican 2)
- HCN1 (hyperpolarization activated cyclic nucleotide gated potassium channel 1)
- HGF (hepatocyte growth factor)
- HILPDA (hypoxia inducible lipid droplet associated)
- HSPA13 (heat shock protein family A (Hsp70) member 13)
- IQCJ-SCHIP1
- KCTD20 (potassium channel tetramerization domain containing 20)
- KLF12 (KLF transcription factor 12)
- KLHDC2 (kelch domain containing 2)
- LHX1 (LIM homeobox 1)
- LMO3 (LIM domain only 3)
- LPAR3 (lysophosphatidic acid receptor 3)
- LYSMD3 (LysM domain containing 3)
- MARCHF7 (membrane associated ring-CH-type finger 7)
- MYT1L (myelin transcription factor 1 like)
- NECAB1
- OSBPL11 (oxysterol binding protein like 11)
- P2RY1 (purinergic receptor P2Y1)
- PGRMC2 (progesterone receptor membrane component 2)
- PLAG1 (PLAG1 zinc finger)
- RARB (retinoic acid receptor beta)
- RFX7 (regulatory factor X7)
- RNF11 (ring finger protein 11)
- SCHIP1 (schwannomin interacting protein 1)
- SETD9 (SET domain containing 9)
- SMC5 (structural maintenance of chromosomes 5)
- SOBP (sine oculis binding protein homolog)
- SPDL1 (spindle apparatus coiled-coil protein 1)
- ST3GAL3 (ST3 beta-galactoside alpha-2,3-sialyltransferase 3)
- ST3GAL5 (ST3 beta-galactoside alpha-2,3-sialyltransferase 5)
- STAT4 (signal transducer and activator of transcription 4)
- STX2 (syntaxin 2)
- TFRC (transferrin receptor)
- TGFB2 (transforming growth factor beta 2)
- WTAP (WT1 associated protein)
- YAF2 (YY1 associated factor 2)
- ZEB1 (zinc finger E-box binding homeobox 1)
- ZEB2 (zinc finger E-box binding homeobox 2)
- ZFAND5 (zinc finger AN1-type containing 5)
- ZFR (zinc finger RNA binding protein)
- ZNHIT3 (zinc finger HIT-type containing 3)

Score from -0.4 to -0.2 (229):
ABL2, AC138655.1, ADD3, ADPGK, AGFG2, AKIRIN1, ANKRD44, APBB2, ARHGAP24, ASB13, ATF5, ATF7IP, ATP6V0B, ATP6V1A, ATXN1, ATXN7, ATXN7L1, B3GNT2, BHLHE40, BNC2, BRD3, BRI3BP, BRMS1L, C16orf87, C9H6orf120,
CALCR, CAPZB, CBL, CCND2, CDC14A, CDC25B, CDC42EP3, CDC42SE2, CDS2, CFL2, CLASP2, CORO1C, CPEB3, CREBRF, CRMP1, CSF3, CSNK1G1, CTBP2, CTNND2, CXXC4, DCAF8, DCP2, DDX5, DLC1, DNAJC13,
E2F3, ELK3, ENTREP2, EPHA2, EPHA5, ERC2, EVI5L, FAM76A, FAM8A1, FAM91A1, FBXL2, FBXL5, FKBP5, FNDC3B, FOXA1, FOXA2, FOXC1, FOXJ1, FOXJ3, FOXN2, FRMD6, FTO, G3BP2, GAB1, GDF6,
GLCCI1, GNA13, GPR12, GPR137C, GPRC5C, GRB2, H2AZ1, HAS2, HCAR2, HECTD1, HIPK3, HNRNPF, HOXC13, HRH4, IKZF2, IRS2, ITPRIPL2, KCNJ2, KHDRBS3, KIAA0408, KIAA1430, KPNA4, LHX6, LPGAT1, LUC7L3,
LUZP6, LYPLA1, MAP2K4, MAP2K7, MAP7D1, MAPK6, MBNL1, MBNL3, MBTPS2, MIER3, MMP16, MMP24, MOCS2, MYBL1, MYH10, MYRIP, NAP1L4, NCEH1, NDFIP2, NDNF, NETO2, NIPAL3, NRIP3, NRP1, NRXN1,
NXPH2, OLIG3, PANK3, PCDH8, PCNX4, PDCD4, PDXP, PEBP1, PHYHIPL, PIM2, PITX2, PLCL1, PLEK, PLXNA4, POU3F2, POU3F3, PPM1E, PPP1R15B, PPP2R2A, PPP3R2, PRKACB, PTEN, PTP4A1, PTPRG, PTPRK,
QKI, QSER1, RAB38, RAB5A, RAD51L3-RFFL, RANBP6, RAP2C, RASSF8, RBM20, RCOR3, REEP3, RFFL, RGS17, RHEB, RNF145, RPGR, RYBP, SAXO6, SDC2, SDF2, SEPT11, SEPTIN8, SERPINH1, SFPQ, SIAH1,
SLC16A7, SLC17A6, SLC23A2, SLC25A3, SLC30A1, SLC30A7, SLC35C1, SLC6A5, SMIM10L3, SNX18, SNX27, SOCS5, SOX17, SRC, STIMATE, STRN, SUV39H2, SYT6, TADA1, TASOR2, TCERG1, TCF12, TGFBR1, THSD7A, TJAP1,
TMED9, TMEM130, TMEM135, TMEM168, TMEM170B, TNKS2, TNPO3, TRHDE, TSHZ3, TTBK2, TTC33, TTLL7, UBASH3B, UBE2G1, UBE3A, WAPL, WDR31, XPC, YPEL5, YTHDF2, YWHAG, YWHAZ, YY1, ZBTB16, ZBTB34,
ZCCHC24, ZCCHC3, ZNF281, ZNF660

Score weaker than -0.2, or not scored (548):
ACO1, ACVR2A, ADGRL2, AGFG1, AKAP11, ALG9, AMPD2, ANK2, ANKFY1, ANKLE2, ANKRD50, ANP32E, AP1M1, APOLD1, APPBP2, ARHGAP23, ARHGAP26, ARID5B, ARIH2, ARL5A, ARL5B, ASTN1, ASXL1, ASXL3, ATG7,
ATP10D, ATP1B1, ATP2A2, ATP6V1B2, ATP6V1C2, ATP8A1, ATRN, AUTS2, BACE1, BACH2, BAHD1, BAP1, BAZ2B, BBX, BCAP29, BCL2L11, BCL9L, BEND4, BICC1, BMAL1, BRD4, BRWD1, C10orf88, C18orf25, C1GALT1,
C20orf194, C4orf29, C7H1orf35, CACNA1E, CACNA1I, CACNA2D1, CADM2, CALU, CAMSAP1, CAMSAP2, CBX1, CBX5, CCDC6, CCDC80, CCDC85C, CCNE2, CCNG1, CCNL2, CCNT2, CD47, CDC25A, CDC42, CDC73, CDK13, CDK6,
CDON, CDV3, CELF1, CELF6, CEP15, CEP170, CERS6, CFAP44, CGGBP1, CHD2, CIAO1, CLCC1, CLCN5, CLOCK, CNNM2, CNOT2, CNOT6, CNTN1, COG8, CPEB4, CRACD, CSNK1A1, CSNK1G3, CSNK2A1, CTNS,
CUL3, CUL4B, CYP26B1, DAB1, DACT3, DAPK1, DCUN1D3, DCX, DHX40, DIP2B, DLG3, DMXL1, DNAH17, DOLPP1, DONSON, DPY19L1, DPYSL3, DRD2, DUSP1, DUSP3, DUSP7, EGLN1, EGR2, ELAVL4, ELF2,
ELL2, EMSY, ENAH, EPN1, ERG, ESRRG, ETNK1, EXOC5, FAM168A, FAM168B, FAT3, FAXC, FBRS, FBXL19, FBXL20, FEM1A, FHIP2A, FNBP1, FNIP2, FOXN3, FOXP1, FOXP2, FRMD4A, FUS, FZD4,
G2E3, G3BP1, GAD2, GCNT2, GEMIN5, GIGYF1, GJC1, GMEB1, GNAI1, GNG7, GNL1, GNPTG, GOLPH3L, GPC6, GPD1, GPHN, GPM6B, GPR6, GREB1L, GRIN2D, GRIN3A, GSG1, GSKIP, GTPBP8, H1-0,
HARBI1, HAUS3, HDAC4, HECW1, HIPK1, HIPK2, HMG20A, HMGB1, HNMT, HNRNPAB, HNRNPR, HOXA11, HOXB5, HTR2A, IDE, IFNAR1, IGDCC4, IGF1R, IGF2BP1, IGF2BP2, IPO5, IQSEC1, IRAK1BP1, IRF2BPL, IRS1,
ITSN1, JAG1, JMJD1C, KAT6B, KCNH3, KCNJ15, KCNN3, KCTD12, KDM2B, KDM3A, KHDRBS1, KIAA1549L, KIAA1958, KIF17, KIF1C, KIF3A, KLF3, KLHDC10, KLHL18, KMT2A, KMT2C, KPNA3, KRT222, LAMTOR3, LENG8,
LGALSL, LIFR, LMBR1, LPIN2, LPP, LRP1B, LRRC1, LRRC8A, LSAMP, MACF1, MACO1, MAGI2, MAL2, MAML2, MAP3K2, MAPRE2, MARCHF1, MARCHF6, MARK1, MATR3, MBD5, MBOAT2, MBTD1, MDGA1, MED13L,
MED20, MEGF9, MEIS2, METTL24, METTL9, MGAT5, MICALCL, MID1, MIER1, MINDY3, MN1, MNAT1, MOB3B, MPPED2, MPRIP, MSANTD2, MSANTD4, MSH6, MSL1, MTCL3, MTF2, MTPN, MTSS1, MTTP, MTUS2,
MXD1, MYO1E, MYO5A, N4BP1, NAA50, NAA60, NAP1L1, NCAM1, NCAN, NCKAP5, NCOA2, NCOA3, NCOR1, NEGR1, NFASC, NFIA, NFIB, NFYB, NIPBL, NPAS3, NPC1, NPNT, NPTX1, NR2C2, NR6A1,
NRCAM, NRP2, NTN1, NUCKS1, NUFIP2, NUMBL, NUP98, OCIAD1, OGFRL1, OGT, OLFM1, ONECUT1, OSBPL1A, OTUD3, OXSR1, PALM2AKAP2, PAN2, PAPLN, PAPOLG, PAPPA, PAQR5, PAX3, PBX1, PCDH17, PCF11,
PCGF3, PCM1, PDF, PDS5B, PEAK1, PELI1, PELI2, PEX5L, PGM2L1, PHB2, PHF21A, PHLPP2, PITPNB, PLAGL2, PLCB4, PLCXD3, PLEKHA3, PLEKHB1, PLXDC1, POLR3A, POM121C, POU4F1, PPP1R3G, PPP2CA, PPP2R2B,
PPP2R5E, PPP3R1, PPP4R2, PRDM10, PRELID2, PRICKLE1, PRKAR1A, PRKCE, PRKD1, PSEN1, PSMD11, PSMF1, PTCH1, PTPRD, QPCTL, RAB10, RAB30, RAD54L2, RAG1, RALGPS1, RANBP9, RAPGEF2, RASA2, RBM33, RBM47,
RBM7, RDX, REV3L, RFX1, RGL1, RHOBTB1, RIMS1, RMP24, RNF185, RNF38, RNF44, RNFT1, RORA, RP11-343C2.12, RPH3AL, RRP15, RSPO3, RTCB, RTL9, RTN4RL1, RUNX1, S100PBP, SAMD8, SAP30L, SAR1A,
SCAF8, SCEL, SCN2A, SCN9A, SEC11A, SEC24A, SENP5, SEPTIN7, SERPINC1, SF3B6, SFT2D2, SFXN1, SHISA5, SIK1, SIM2, SIPA1L2, SIRT1, SIX1, SLC14A1, SLC20A1, SLC24A4, SLC38A2, SLC38A9, SLC5A3, SLC6A9,
SLC71A1, SMARCE1, SMG7, SNAP25, SNAP91, SNRK, SNTB2, SNX9, SOCS7, SON, SORBS2, SOX5, SOX6, SP4, SPAG9, SPATS2, SPIRE1, SPOCK2, SPPL2A, SPRY4, SPRYD3, SPTAN1, SPTBN2, SRCAP, SREK1,
SRSF10, STAG1, STAT5B, STK35, STX16, STX7, STXBP1, STXBP5, SUGT1, SUPT6H, SYNCRIP, SYNPO2, SYT4, TAB2, TAF12, TANC2, TBC1D15, TBCEL, TCF21, TCF4, TENM3, TENT2, TENT5C, TET1, TET3,
TFAP2A, TFAP2B, THOC2, TIAL1, TIAM1, TIMELESS, TM9SF4, TMEM216, TMEM237, TMTC1, TNFAIP3, TNIK, TNPO1, TNRC6B, TNRC6C, TNS1, TNS3, TRAM2, TREH, TRIM13, TRMU, TRNP1, TSC1, TSC22D1, TSPAN4,
TTPAL, TTR, TTYH2, TXNIP, UBE2V2, ULK2, UNC119B, UNC5C, URGCP, USF3, USP46, USP53, USP9X, VAMP4, VDAC3, VPS37A, VWC2L, WDFY3, WDR26, WDR43, WDR81, WDR82, WIPF1, WNK3, WNT5A,
WWTR1, XIAP, XKR7, YAP1, YES1, YTHDC1, ZBTB18, ZBTB20, ZBTB21, ZBTB46, ZCCHC2, ZDHHC3, ZMPSTE24, ZNF207, ZNF436, ZNF516, ZNF609, ZNF618, ZNF629, ZNF638, ZNF644, ZNF684, ZNF804B
